Protein biosynthesis > ribosome biogenesis > large ribosomal subunit (LSU) > LSU proteome
Glycine max, MapMan bin assignment (PLAZA 5.0)

Identifier: 17.1.2.1
Parent bin: Protein biosynthesis > ribosome biogenesis > large ribosomal subunit (LSU)
Child terms with annotated genes: Protein biosynthesis > ribosome biogenesis > large ribosomal subunit (LSU) > LSU proteome > component RPL3 (4); Protein biosynthesis > ribosome biogenesis > large ribosomal subunit (LSU) > LSU proteome > component RPL10a (5); Protein biosynthesis > ribosome biogenesis > large ribosomal subunit (LSU) > LSU proteome > component RPL11 (9); Protein biosynthesis > ribosome biogenesis > large ribosomal subunit (LSU) > LSU proteome > component RPL12 (4); Protein biosynthesis > ribosome biogenesis > large ribosomal subunit (LSU) > LSU proteome > component RPL13 (4); Protein biosynthesis > ribosome biogenesis > large ribosomal subunit (LSU) > LSU proteome > component RPL13a (5); Protein biosynthesis > ribosome biogenesis > large ribosomal subunit (LSU) > LSU proteome > component RPL14 (6); Protein biosynthesis > ribosome biogenesis > large ribosomal subunit (LSU) > LSU proteome > component RPL15 (4); Protein biosynthesis > ribosome biogenesis > large ribosomal subunit (LSU) > LSU proteome > component RPL17 (5); Protein biosynthesis > ribosome biogenesis > large ribosomal subunit (LSU) > LSU proteome > component RPL18 (6); Protein biosynthesis > ribosome biogenesis > large ribosomal subunit (LSU) > LSU proteome > component RPL18a (7); Protein biosynthesis > ribosome biogenesis > large ribosomal subunit (LSU) > LSU proteome > component RPL4 (4); Protein biosynthesis > ribosome biogenesis > large ribosomal subunit (LSU) > LSU proteome > component RPL19 (9); Protein biosynthesis > ribosome biogenesis > large ribosomal subunit (LSU) > LSU proteome > component RPL21 (3); Protein biosynthesis > ribosome biogenesis > large ribosomal subunit (LSU) > LSU proteome > component RPL22 (6); Protein biosynthesis > ribosome biogenesis > large ribosomal subunit (LSU) > LSU proteome > component RPL23 (5); Protein biosynthesis > ribosome biogenesis > large ribosomal subunit (LSU) > LSU proteome > component RPL23a (6); Protein biosynthesis > ribosome biogenesis > large ribosomal subunit (LSU) > LSU proteome > component RPL24 (5); Protein biosynthesis > ribosome biogenesis > large ribosomal subunit (LSU) > LSU proteome > component RPL26 (6); Protein biosynthesis > ribosome biogenesis > large ribosomal subunit (LSU) > LSU proteome > component RPL27 (4); Protein biosynthesis > ribosome biogenesis > large ribosomal subunit (LSU) > LSU proteome > component RPL27a (6); Protein biosynthesis > ribosome biogenesis > large ribosomal subunit (LSU) > LSU proteome > component RPL28 (4); Protein biosynthesis > ribosome biogenesis > large ribosomal subunit (LSU) > LSU proteome > component RPL5 (5); Protein biosynthesis > ribosome biogenesis > large ribosomal subunit (LSU) > LSU proteome > component RPL29 (4); Protein biosynthesis > ribosome biogenesis > large ribosomal subunit (LSU) > LSU proteome > component RPL30 (4); Protein biosynthesis > ribosome biogenesis > large ribosomal subunit (LSU) > LSU proteome > component RPL31 (4); Protein biosynthesis > ribosome biogenesis > large ribosomal subunit (LSU) > LSU proteome > component RPL32 (7); Protein biosynthesis > ribosome biogenesis > large ribosomal subunit (LSU) > LSU proteome > component RPL34 (7); Protein biosynthesis > ribosome biogenesis > large ribosomal subunit (LSU) > LSU proteome > component RPL35 (6); Protein biosynthesis > ribosome biogenesis > large ribosomal subunit (LSU) > LSU proteome > component RPL35a (4); Protein biosynthesis > ribosome biogenesis > large ribosomal subunit (LSU) > LSU proteome > component RPL36 (4); Protein biosynthesis > ribosome biogenesis > large ribosomal subunit (LSU) > LSU proteome > component RPL36a (4); Protein biosynthesis > ribosome biogenesis > large ribosomal subunit (LSU) > LSU proteome > component RPL37 (4); Protein biosynthesis > ribosome biogenesis > large ribosomal subunit (LSU) > LSU proteome > component RPL6 (6); Protein biosynthesis > ribosome biogenesis > large ribosomal subunit (LSU) > LSU proteome > component RPL37a (6); Protein biosynthesis > ribosome biogenesis > large ribosomal subunit (LSU) > LSU proteome > component RPL38 (6); Protein biosynthesis > ribosome biogenesis > large ribosomal subunit (LSU) > LSU proteome > component RPL39 (5); Protein biosynthesis > ribosome biogenesis > large ribosomal subunit (LSU) > LSU proteome > component RPL40 (4); Protein biosynthesis > ribosome biogenesis > large ribosomal subunit (LSU) > LSU proteome > component RPP0 (4); Protein biosynthesis > ribosome biogenesis > large ribosomal subunit (LSU) > LSU proteome > component RPP1 (4); Protein biosynthesis > ribosome biogenesis > large ribosomal subunit (LSU) > LSU proteome > component RPP2 (6); Protein biosynthesis > ribosome biogenesis > large ribosomal subunit (LSU) > LSU proteome > component RPP3 (2); Protein biosynthesis > ribosome biogenesis > large ribosomal subunit (LSU) > LSU proteome > component RPL7 (6); Protein biosynthesis > ribosome biogenesis > large ribosomal subunit (LSU) > LSU proteome > component RPL7a (4); Protein biosynthesis > ribosome biogenesis > large ribosomal subunit (LSU) > LSU proteome > component RPL8 (4); Protein biosynthesis > ribosome biogenesis > large ribosomal subunit (LSU) > LSU proteome > component RPL9 (5); Protein biosynthesis > ribosome biogenesis > large ribosomal subunit (LSU) > LSU proteome > component RPL10 (5)

Protein biosynthesis > ribosome biogenesis > large ribosomal subunit (LSU) > LSU proteome > component RPL3 (4):
- LOC100819132 (60S ribosomal protein L3)
- LOC100806786 (60S ribosomal protein L3)
- LOC100782902 (60S ribosomal protein L3)
- LOC100792174 (60S ribosomal protein L3)

Protein biosynthesis > ribosome biogenesis > large ribosomal subunit (LSU) > LSU proteome > component RPL10a (5):
LOC100527763, LOC100808580, LOC100499715, LOC100305550, LOC100527698

Protein biosynthesis > ribosome biogenesis > large ribosomal subunit (LSU) > LSU proteome > component RPL11 (9):
LOC100819731, LOC100818236, LOC100818410, LOC100791687, LOC100305912, LOC100812386, LOC100499863, LOC100810082, LOC100778713

Protein biosynthesis > ribosome biogenesis > large ribosomal subunit (LSU) > LSU proteome > component RPL12 (4):
LOC100527860, LOC100789561, LOC100792317, LOC100811654

Protein biosynthesis > ribosome biogenesis > large ribosomal subunit (LSU) > LSU proteome > component RPL13 (4):
- LOC100305489 (60S ribosomal protein L13-1)
- LOC100499935 (60S ribosomal protein L13)
- LOC100782333 (60S ribosomal protein L13-1-like)
- LOC100805957 (60S ribosomal protein L13-1)

Protein biosynthesis > ribosome biogenesis > large ribosomal subunit (LSU) > LSU proteome > component RPL13a (5):
- LOC100784830 (60S ribosomal protein L13a-4)
- LOC100813340 (60S ribosomal protein L13a)
- LOC100527190 (uncharacterized LOC100527190)
- LOC100808497 (60S ribosomal protein L13a-4)
- LOC100499978 (uncharacterized LOC100499978)

Protein biosynthesis > ribosome biogenesis > large ribosomal subunit (LSU) > LSU proteome > component RPL14 (6):
- Glyma.06G038800
- Glyma.09G110800
- LOC100306120 (uncharacterized LOC100306120)
- LOC100499889 (uncharacterized LOC100499889)
- LOC100808592 (probable 60S ribosomal protein L14)
- LOC100817659 (probable 60S ribosomal protein L14)

Protein biosynthesis > ribosome biogenesis > large ribosomal subunit (LSU) > LSU proteome > component RPL15 (4):
LOC100305473 LOC100306052 LOC100798324 LOC100810310

Protein biosynthesis > ribosome biogenesis > large ribosomal subunit (LSU) > LSU proteome > component RPL17 (5):
- LOC100305777 (60S ribosomal protein L17)
- LOC100306009 (60S ribosomal protein L17)
- LOC100499784 (60S ribosomal protein L17-2)
- LOC100800781 (60S ribosomal protein L17)
- LOC100816536 (60S ribosomal protein L17-2)

Protein biosynthesis > ribosome biogenesis > large ribosomal subunit (LSU) > LSU proteome > component RPL18 (6):
LOC100306301, LOC100499789, LOC100500164, LOC100527681, LOC100791657, LOC100813255

Protein biosynthesis > ribosome biogenesis > large ribosomal subunit (LSU) > LSU proteome > component RPL18a (7):
Glyma.08G307702, LOC100305604, LOC100306174, LOC100306365, LOC100500108, LOC100527007, LOC100800228

Protein biosynthesis > ribosome biogenesis > large ribosomal subunit (LSU) > LSU proteome > component RPL4 (4):
LOC100779764 LOC100786828 LOC100796712 LOC100819636

Protein biosynthesis > ribosome biogenesis > large ribosomal subunit (LSU) > LSU proteome > component RPL19 (9):
Glyma.01G140102 LOC100499875 LOC100499883 LOC100499920 LOC100500446 LOC100527275 LOC100527501 LOC100816734 LOC100818880

Protein biosynthesis > ribosome biogenesis > large ribosomal subunit (LSU) > LSU proteome > component RPL21 (3):
LOC100500046, Glyma.06G207400, LOC100305629

Protein biosynthesis > ribosome biogenesis > large ribosomal subunit (LSU) > LSU proteome > component RPL22 (6):
- LOC100499714 (uncharacterized LOC100499714)
- LOC100500073 (60S ribosomal L22 family protein)
- LOC100305556 (uncharacterized LOC100305556)
- LOC100790071 (60S ribosomal protein L22-2)
- LOC100305544 (uncharacterized LOC100305544)
- LOC100499952 (60S ribosomal protein L22-2)

Protein biosynthesis > ribosome biogenesis > large ribosomal subunit (LSU) > LSU proteome > component RPL23 (5):
- LOC100794110 (60S ribosomal protein L23)
- LOC100786299 (60S ribosomal protein L23)
- Glyma.20G085400
- LOC100811636 (60S ribosomal protein L23)
- LOC100306699 (uncharacterized LOC100306699)

Protein biosynthesis > ribosome biogenesis > large ribosomal subunit (LSU) > LSU proteome > component RPL23a (6):
- LOC100779362 (60S ribosomal protein L23A)
- LOC100778548 (60S ribosomal protein L23a-like)
- LOC100777933 (60S ribosomal protein L23a)
- LOC100527754 (uncharacterized LOC100527754)
- LOC100500043 (uncharacterized LOC100500043)
- LOC100785534 (60S ribosomal protein L23A)

Protein biosynthesis > ribosome biogenesis > large ribosomal subunit (LSU) > LSU proteome > component RPL24 (5):
Glyma.10G080050, LOC100306000, LOC100778077, LOC100793564, LOC100799024

Protein biosynthesis > ribosome biogenesis > large ribosomal subunit (LSU) > LSU proteome > component RPL26 (6):
- LOC100775705 (60S ribosomal protein L26-1)
- LOC100777391 (putative 60S ribosomal protein L26 pseudogene)
- LOC100779956 (60S ribosomal protein L26-1)
- LOC100788996 (putative 60S ribosomal protein L26)
- LOC100818263 (60S ribosomal protein L26-1)
- LOC100819391 (60S ribosomal protein L26-1)

Protein biosynthesis > ribosome biogenesis > large ribosomal subunit (LSU) > LSU proteome > component RPL27 (4):
LOC100527246 LOC100793982 LOC100799485 LOC100817943

Protein biosynthesis > ribosome biogenesis > large ribosomal subunit (LSU) > LSU proteome > component RPL27a (6):
- LOC100527895 (60S ribosomal protein L27a)
- LOC100817971 (60S ribosomal protein L27a)
- LOC100305936 (60S ribosomal protein L27a)
- LOC100802235 (60S ribosomal protein L27a-3)
- LOC100798197 (60S ribosomal protein L27a)
- LOC100527293 (putative 60S ribosomal protein L27a)

Protein biosynthesis > ribosome biogenesis > large ribosomal subunit (LSU) > LSU proteome > component RPL28 (4):
LOC100499921, LOC100499963, LOC100306153, LOC100500189

Protein biosynthesis > ribosome biogenesis > large ribosomal subunit (LSU) > LSU proteome > component RPL5 (5):
LOC100785668, LOC100786189, LOC100805868, LOC100817746, LOC100818819

Protein biosynthesis > ribosome biogenesis > large ribosomal subunit (LSU) > LSU proteome > component RPL29 (4):
- LOC100499874 (60S ribosomal protein L29-1)
- LOC100777189 (60S ribosomal protein L29-1)
- LOC100803210 (60S ribosomal protein L29-1)
- LOC100810108 (60S ribosomal protein L29-1)

Protein biosynthesis > ribosome biogenesis > large ribosomal subunit (LSU) > LSU proteome > component RPL30 (4):
- LOC100776662 (60S ribosomal protein L30-like)
- LOC100806260 (60S ribosomal protein L30)
- LOC100793713 (60S ribosomal protein L30)
- LOC100499680 (uncharacterized LOC100499680)

Protein biosynthesis > ribosome biogenesis > large ribosomal subunit (LSU) > LSU proteome > component RPL31 (4):
LOC100810835, LOC100499742, LOC100306335, LOC100305583

Protein biosynthesis > ribosome biogenesis > large ribosomal subunit (LSU) > LSU proteome > component RPL32 (7):
LOC100306401 LOC100499846 LOC100499946 LOC100527779 LOC100787561 LOC100802667 LOC100803186

Protein biosynthesis > ribosome biogenesis > large ribosomal subunit (LSU) > LSU proteome > component RPL34 (7):
- LOC100785061 (60S ribosomal protein L34)
- LOC100499931 (uncharacterized LOC100499931)
- LOC100499882 (uncharacterized LOC100499882)
- LOC100305798 (uncharacterized LOC100305798)
- LOC100779148 (60S ribosomal protein L34)
- LOC100306077 (60S ribosomal protein L34)
- Glyma.12G138702

Protein biosynthesis > ribosome biogenesis > large ribosomal subunit (LSU) > LSU proteome > component RPL35 (6):
- LOC100778013 (60S ribosomal protein L35)
- LOC100789845 (60S ribosomal protein L35)
- LOC100305671 (uncharacterized LOC100305671)
- LOC100306624 (uncharacterized LOC100306624)
- LOC100801539 (60S ribosomal protein L35)
- LOC100798230 (60S ribosomal protein L35)

Protein biosynthesis > ribosome biogenesis > large ribosomal subunit (LSU) > LSU proteome > component RPL35a (4):
LOC100305958, LOC100305997, LOC100499746, LOC100800463

Protein biosynthesis > ribosome biogenesis > large ribosomal subunit (LSU) > LSU proteome > component RPL36 (4):
- LOC100796037 (60S ribosomal protein L36-3)
- LOC100795507 (60S ribosomal protein L36-3)
- LOC100526979 (60S ribosomal protein L36-3)
- LOC100785591 (60S ribosomal protein L36-3)

Protein biosynthesis > ribosome biogenesis > large ribosomal subunit (LSU) > LSU proteome > component RPL36a (4):
LOC100305488, LOC100789419, LOC100789948, LOC100795041

Protein biosynthesis > ribosome biogenesis > large ribosomal subunit (LSU) > LSU proteome > component RPL37 (4):
LOC100306503, LOC100527725, LOC100809899, RPL37

Protein biosynthesis > ribosome biogenesis > large ribosomal subunit (LSU) > LSU proteome > component RPL6 (6):
LOC100500022, LOC100811720, LOC100785356, LOC100784101, LOC100499766, LOC100809343

Protein biosynthesis > ribosome biogenesis > large ribosomal subunit (LSU) > LSU proteome > component RPL37a (6):
LOC100785915 LOC100796438 LOC100784543 LOC100499850 LOC100798254 LOC100305661

Protein biosynthesis > ribosome biogenesis > large ribosomal subunit (LSU) > LSU proteome > component RPL38 (6):
LOC100305707, LOC100500171, LOC100787764, LOC100795924, LOC100805669, LOC100806030

Protein biosynthesis > ribosome biogenesis > large ribosomal subunit (LSU) > LSU proteome > component RPL39 (5):
- LOC100801450 (60S ribosomal protein L39)
- LOC100306305 (60S ribosomal protein L39)
- LOC100807176 (60S ribosomal protein L39)
- LOC100818289 (60S ribosomal protein L39)
- LOC100779071 (60S ribosomal protein L39)

Protein biosynthesis > ribosome biogenesis > large ribosomal subunit (LSU) > LSU proteome > component RPL40 (4):
- LOC100306626 (uncharacterized LOC100306626)
- LOC100792206 (ubiquitin-60S ribosomal protein L40)
- LOC100794617 (ubiquitin-60S ribosomal protein L40)
- LOC100800784 (ubiquitin-60S ribosomal protein L40)

Protein biosynthesis > ribosome biogenesis > large ribosomal subunit (LSU) > LSU proteome > component RPP0 (4):
LOC100791968, Glyma.18G029200, LOC100777482, LOC547816

Protein biosynthesis > ribosome biogenesis > large ribosomal subunit (LSU) > LSU proteome > component RPP1 (4):
LOC100305677, LOC100785976, LOC100791962, LOC100801741

Protein biosynthesis > ribosome biogenesis > large ribosomal subunit (LSU) > LSU proteome > component RPP2 (6):
LOC100787024, LOC100817491, LOC100306264, LOC100499761, LOC100791682, LOC100500331

Protein biosynthesis > ribosome biogenesis > large ribosomal subunit (LSU) > LSU proteome > component RPP3 (2):
LOC100527385, LOC100804776

Protein biosynthesis > ribosome biogenesis > large ribosomal subunit (LSU) > LSU proteome > component RPL7 (6):
LOC100305682, Glyma.16G036200, LOC100500005, LOC100306213, LOC100500011, LOC100813342

Protein biosynthesis > ribosome biogenesis > large ribosomal subunit (LSU) > LSU proteome > component RPL7a (4):
LOC100819609, LOC100775472, LOC100792324, LOC100797399

Protein biosynthesis > ribosome biogenesis > large ribosomal subunit (LSU) > LSU proteome > component RPL8 (4):
LOC100527838 LOC100798311 RPL2 LOC100802137

Protein biosynthesis > ribosome biogenesis > large ribosomal subunit (LSU) > LSU proteome > component RPL9 (5):
- LOC100306058 (60S ribosomal protein L9)
- LOC100811498 (60S ribosomal protein L9-like)
- LOC100810611 (60S ribosomal protein L9)
- LOC100810086 (60S ribosomal protein L9-like)
- LOC100500079 (uncharacterized LOC100500079)

Protein biosynthesis > ribosome biogenesis > large ribosomal subunit (LSU) > LSU proteome > component RPL10 (5):
- LOC100305619 (uncharacterized LOC100305619)
- LOC100815571 (60S ribosomal protein L10)
- LOC100499685 (uncharacterized LOC100499685)
- LOC100779884 (60S ribosomal protein L10)
- LOC100777196 (60S ribosomal protein L10)
